Lipids in Gelidibacter mesophilus DSM 14095
Subsystem of EMBL GEMs Gelidibacter mesophilus DSM 14095, a genome-scale metabolic model of Gelidibacter mesophilus DSM 14095. It holds 7 reactions and 7 genes.
The model file names no subsystems; reactions are grouped by the subsystem or pathway that their identifiers have in BiGG, VMH, KEGG or MetaCyc, so a group may be only a fragment of its pathway.

- Acetyl-CoA + Decanoyl CoA <-> 3-Oxododecanoyl-CoA + Coenzyme A in the cytosol. Acetyl CoA C acyltransferase  decanoyl CoA (EC 2.3.1.16), encoded by WP_027124772.1.
- Acetyl-CoA + Dodecanoyl CoA n C120CoA <-> 3-Oxotetradecanoyl-CoA + Coenzyme A in the cytosol. Acetyl CoA C acyltransferase  dodecanoyl CoA, encoded by WP_027124772.1.
- O2 + 2 2-Methylbutanoyl-CoA -> 2 H2O + 2 Trans-2-Methylbut-2-enoyl-CoA in the cytosol. Acyl CoA dehydrogenase  2 methylbutnoyl CoA (EC 1.3.99.2), encoded by WP_027124462.1 or WP_027124770.1.
- Nicotinamide adenine dinucleotide + Decanoyl CoA <-> Trans-Dec-2-enoyl-CoA + H+ + Nicotinamide adenine dinucleotide - reduced in the cytosol. Acyl CoA dehydrogenase  decanoyl CoA (EC 1.1.1, 1.3.99.3), encoded by WP_027127027.1.
- Nicotinamide adenine dinucleotide + Dodecanoyl CoA n C120CoA <-> H+ + Nicotinamide adenine dinucleotide - reduced + Trans Dodec 2 enoyl CoA in the cytosol. Acyl CoA dehydrogenase  dodecanoyl CoA, encoded by WP_027127027.1.
- Nicotinamide adenine dinucleotide + 3-Hydroxy-2-methylpropanoate -> H+ + Nicotinamide adenine dinucleotide - reduced + S Methylmalonate semialdehyde in the cytosol. 3 hydroxyacyl CoA dehydrogenase, encoded by WP_027124773.1.
- Acetyl-CoA + 17 H+ + 6 Malonyl-CoA + 12 Nicotinamide adenine dinucleotide phosphate - reduced -> 6 CO2 + 7 Coenzyme A + 5 H2O + 12 Nicotinamide adenine dinucleotide phosphate + Tetradecanoate (n-C14:0) in the cytosol. B-ketoacyl synthetase (n-C14:0) (EC 2.3.1.41), encoded by WP_027127064.1 and WP_027127619.1.

Genes: WP_027124772.1, WP_027124462.1, WP_027124770.1, WP_027127027.1, WP_027124773.1, WP_027127064.1, WP_027127619.1